D-alanine biosynthesis in Thiorhodococcus drewsii AZ1

Class: Amino-acid biosynthesis. Proteins placed by automatic annotation (unreviewed entries).

Sub-pathway: D-alanine from L-alanine
Step 1 of 1: alanine racemase (EC 5.1.1.1). Genes: ThidrDRAFT_3944 (G2E6N1)
  L-alanine = D-alanine [RHEA:20249]
